# Toluene degradation - Microbulbifer bruguierae
KEGG pathway mbrg00623
Organism: Microbulbifer bruguierae (Prokaryotes > Bacteria > other Gammaproteobacteria > Microbulbifer)
Genes are placed on KEGG's reference pathway by orthology. The organism may not use every step.
Class: Metabolism > Xenobiotics biodegradation and metabolism

Reactions
- Benzyl alcohol => Benzaldehyde. Benzyl alcohol + NAD+ <=> Benzaldehyde + NADH + H+ (R01763, EC 1.1.1.90). Catalysed by aryl-alcohol dehydrogenase: PVT68_03895.
- 3-Chloro-2-methyldienelactone => 3-Chloro-2-methylmaleylacetate. 3-Chloro-2-methyldienelactone + H2O <=> 3-Chloro-2-methylmaleylacetate (R09220, EC 3.1.1.45). Catalysed by carboxymethylenebutenolidase: PVT68_14720.
- 2-Chloro-5-methyl-cis-dienelactone => 2-Chloro-5-methylmaleylacetate. 2-Chloro-5-methyl-cis-dienelactone + H2O <=> 2-Chloro-5-methylmaleylacetate (R09222, EC 3.1.1.45). Catalysed by carboxymethylenebutenolidase: PVT68_14720.
